Molybdopterin biosynthesis in Hansschlegelia zhihuaiae

Class: Cofactor biosynthesis. Proteins placed by automatic annotation (unreviewed entries).

Member: molybdopterin synthase (EC 2.8.1.12). Genes: EK403_10240 (A0A4Q0MIW6)
  2 [molybdopterin-synthase sulfur-carrier protein]-C-terminal-Gly-aminoethanethioate + cyclic pyranopterin phosphate + H2O = molybdopterin + 2 [molybdopterin-synthase sulfur-carrier protein]-C-terminal Gly-Gly + 2 H(+) [RHEA:26333]
Member: molybdopterin molybdotransferase (EC 2.10.1.1). Genes: EK403_04670 (A0A4Q0MLU6), EK403_02675 (A0A4Q0MMJ7)
  adenylyl-molybdopterin + molybdate = Mo-molybdopterin + AMP + H(+) [RHEA:35047]
Member: GTP 3',8-cyclase (EC 4.1.99.22). Genes: moaA (EK403_05905, A0A4Q0MMN8)
  GTP + AH2 + S-adenosyl-L-methionine = (8S)-3',8-cyclo-7,8-dihydroguanosine 5'-triphosphate + 5'-deoxyadenosine + L-methionine + A + H(+) [RHEA:49576]
Member: cyclic pyranopterin monophosphate synthase (EC 4.6.1.17). Genes: moaC (EK403_04665, A0A4Q0MLK0)
  (8S)-3',8-cyclo-7,8-dihydroguanosine 5'-triphosphate = cyclic pyranopterin phosphate + diphosphate [RHEA:49580]
Other members. Genes: moaB (EK403_10515, A0A4Q0MIF4)
